Organism: Ovis aries

Receptors in cell-cell communication lists:
1. ITGAL: listed by ConnectomeDB2025; inferred from the human pair; PMID 29100055
2. ITGB2 (Integrin beta-2): listed by ConnectomeDB2025; inferred from the human pair; PMID 29100055

Ligand: ISG15